Beta-carotene biosynthesis in Rhizopus azygosporus

Class: Carotenoid biosynthesis. Proteins placed by automatic annotation (unreviewed entries).

Member: lycopene beta-cyclase (EC 5.5.1.19); 15-cis-phytoene synthase (EC 2.5.1.32). Genes: CU097_000539 (A0A367JJT1), CU097_009732 (A0A367JYH9)
  all-trans-lycopene = gamma-carotene [RHEA:32219]
  gamma-carotene = all-trans-beta-carotene [RHEA:32239]
  2 (2E,6E,10E)-geranylgeranyl diphosphate = 15-cis-phytoene + 2 diphosphate [RHEA:34475]
